superpathway of scopolin and esculin biosynthesis

Organism: Amborella trichopoda
Source: AmborellaCyc enzyme list, placed on PMN pathways by enzyme name (computationally predicted pathway/genome database)

Reactions in order:
[phenylpropanoid biosynthesis, initial reactions]
1. L-phenylalanine => trans-cinnamate + ammonium (EC 4.3.1.25, 4.3.1.24; PHENYLALANINE-AMMONIA-LYASE-RXN)
   enzyme: phenylalanine ammonia-lyase, encoded by V1.0_SCAFFOLD00148.59, V1.0_SCAFFOLD00024.177, V1.0_SCAFFOLD00024.178, V1.0_SCAFFOLD00024.181, V1.0_SCAFFOLD00032.129
2. H+ + trans-cinnamate + dioxygen + NADPH => H2O + NADP+ + 4-coumarate (EC 1.14.13.11; TRANS-CINNAMATE-4-MONOOXYGENASE-RXN)
   enzyme: cinnamate 4-hydroxylase, encoded by V1.0_SCAFFOLD00025.258, V1.0_SCAFFOLD00077.91
3. 4-coumarate => (E)-2,4-dihydroxycinnamate (EC 1; RXN-14167)
   no enzyme is linked to this step in the database
4. (E)-2,4-dihydroxycinnamate => (Z)-2,4-dihydroxycinnamate (EC 5.2; RXN-14166)
   no enzyme is linked to this step in the database
5. (Z)-2,4-dihydroxycinnamate => umbelliferone (RXN-14168)
   no enzyme is linked to this step in the database
6. umbelliferone => esculetin (RXN-14165)
   no enzyme is linked to this step in the database
7. S-adenosyl-L-methionine + esculetin => scopoletin + S-adenosyl-L-homocysteine + H+ (EC 2.1.1; RXN-13473)
   no enzyme is linked to this step in the database
8. H+ + 4-coumarate + NADPH + dioxygen => trans-caffeate + H2O + NADP+ (EC 1.14.14.96; RXN-1103)
   enzyme: 4-coumarte,NADPH:oxygen oxidoreductase (3-hydroxylating), encoded by V1.0_SCAFFOLD00013.122
   follows step 2
9. S-adenosyl-L-methionine + trans-caffeate => H+ + ferulate + S-adenosyl-L-homocysteine (EC 2.1.1.68; RXN-1104)
   enzyme: caffeate O-methyltransferase, encoded by V1.0_SCAFFOLD00001.509, V1.0_SCAFFOLD00036.168, V1.0_SCAFFOLD00036.174, V1.0_SCAFFOLD00036.170, V1.0_SCAFFOLD00036.171, V1.0_SCAFFOLD02018.1
10. ferulate + 2-oxoglutarate + dioxygen => (E)-6'-hydroxyferulate + succinate + CO2 (RXN-14071)
   no enzyme is linked to this step in the database
11. (E)-6'-hydroxyferulate => (Z)-6'-hydroxyferulate (EC 5.2; RXN-14070)
   no enzyme is linked to this step in the database
12. (Z)-6'-hydroxyferulate => scopoletin (RXN-14072)
   no enzyme is linked to this step in the database
13. UDP-α-D-glucose + scopoletin => H+ + scopolin + UDP (EC 2.4.1.128; SCOPOLETIN-GLUCOSYLTRANSFERASE-RXN)
   no enzyme is linked to this step in the database
   follows step 7
14. esculetin + D-glucopyranose <=> esculin + H2O (EC 2.4.1; RXN-13470)
   no enzyme is linked to this step in the database
   follows step 6

Genes (14): V1.0_SCAFFOLD00148.59, V1.0_SCAFFOLD00024.177, V1.0_SCAFFOLD00024.178, V1.0_SCAFFOLD00024.181, V1.0_SCAFFOLD00032.129, V1.0_SCAFFOLD00025.258, V1.0_SCAFFOLD00077.91, V1.0_SCAFFOLD00013.122, V1.0_SCAFFOLD00001.509, V1.0_SCAFFOLD00036.168, V1.0_SCAFFOLD00036.174, V1.0_SCAFFOLD00036.170, V1.0_SCAFFOLD00036.171, V1.0_SCAFFOLD02018.1

Identifier: PWY-7186
Synonyms: post-harvest physiological deterioration hydroxycoumarin and hydrocycoumarin glucoside biosynthesis; PPD hydroxycoumarin and hydrocycoumarin glucoside biosynthesis
Pathway class: Coumarins Biosynthesis
Sub-pathways: phenylpropanoid biosynthesis, initial reactions

Summary (from the reference record of this pathway):
General Background In cassava, rapid post-harvest physiological deterioration (PPD) causes significant losses for farmers each year. Cassava is an important staple food crop in developing countries and serves as the second highest source of calories in sub-Saharan Africa. Unfortunately, around a quarter of the annual cassava crop can be lost due to PPD in Africa [PMID 21526968]. Therefore, efforts are underway to characterize the biochemical pathways that contribute to PPD. The formation of scopolin,scopoletin, esculin, and esculetin begins in cassava plants shortly after they are cut and there is strong evidence that scopoletin contributes to the deterioration of cassava tubers. Scopoletin (7-hydroxy-6-methoxy coumarin) is a hydroxycoumarin. It is found in a number of plant species including Arabidopsis, cassava, sweet potato, sunflower, cotton and tobacco [PMID 19004461, 18547395]. Scopoletin is thought to be involved in plant defense responses. In tobacco, accumulation of scopoletin was shown to strongly correlate with tobacco mosaic virus-induced localized acquired resistance [PMID 12060240]. Scopoletin appears to have many pharmacological effects as well, such as antidepressant [PMID 20599906], anti-arthritic [PMID 21078410],and anti-gastro-esophageal inflammatory [PMID 21163341]. It may also help to ameliorate insulin resistance [PMID 20886413] treat of hypertriglyceridemia [PMID 17786283]. In addition, it was also shown to have antitermite activity [PMID 20563628]. About This Pathway Despite the importance of this pathway for plant and human health, many details on the reactions and enzymes involved in scopolin and scopoletin biosynythesis remain unclear, and may differ between different species. The first reaction, presumably catalyzed by a phenylalanine ammonia lyase in cassava, is likely found in all species. However, the downstream reactions including hydroxylations, isomerizations, etc., are generally less-well characterized and likely less conserved. For instance, genetic and biochemical evidence in Arabidopsis support the conclusion that in this species scopoletin is derived from feruloyl-CoA, not ferulate [PMID 18547395], as shown in the scopoletin biosynthesis parthway. However, experiments carried out using isotopically labeled substrates did not reveal a CoA dependence for scopolin biosynthesis in cassava as depicted in this pathway [PMID 19004461]. At least three different biosynthetic routes for scopolin have been suggested [PMID 19004461] however, isotopic feeding experiments reveal that the dominant pathway for scopolin biosynthesis proceeds through ferulate. In contrast, esculetin and esculin are primarily made via 2'4'-dihydroxycinnamate. Only a small amount of esculetin is methylated to form scopoletin in Manihot esculenta [PMID 19004461].
